EMBL GEMs Rappaport israeli B08008: Citric Acid Cycle
Organism: Rappaport israeli B08008
6 reactions and 4 genes.
The model file names no subsystems; reactions are grouped by the subsystem or pathway that their identifiers have in BiGG, VMH, KEGG or MetaCyc, so a group may be only a fragment of its pathway.

reaction | equation | compartment | EC | gene rule | PMID
Malate dehydrogenase | L-Malate + Nicotinamide adenine dinucleotide <=> H+ + Nicotinamide adenine dinucleotide - reduced + Oxaloacetate | cytosol | 1.1.1.37 | WP_072281327.1 | -
Citrate synthase | Acetyl-CoA + H2O + Oxaloacetate => Citrate + Coenzyme A + H+ | cytosol | 2.3.3.3 | WP_072280923.1 | -
Aconitase | Citrate <=> Isocitrate | cytosol | 4.2.1.3 | WP_072281595.1 | -
Aconitase (half-reaction B, Isocitrate hydro-lyase) | Cis-Aconitate + H2O <=> Isocitrate | cytosol | 4.2.1.3 | WP_072281595.1 | -
Isocitrate dehydrogenase (NADP) | Isocitrate + Nicotinamide adenine dinucleotide phosphate <=> 2-Oxoglutarate + CO2 + Nicotinamide adenine dinucleotide phosphate - reduced | cytosol | 1.1.1.42 | WP_072281426.1 | -
Aconitase (half-reaction A, Citrate hydro-lyase) | Citrate <=> Cis-Aconitate + H2O | cytosol | 4.2.1.3 | WP_072281595.1 | -